Aminobenzoate degradation - Pseudoalteromonas tunicata
KEGG pathway ptu00627
Organism: Pseudoalteromonas tunicata (Prokaryotes > Bacteria > other Gammaproteobacteria > Pseudoalteromonas)
The steps and any description are KEGG's general ones. This genome's genes are matched to them by orthology.
Class: Metabolism > Xenobiotics biodegradation and metabolism

## Reactions
- Benzoyl phosphate => Benzoate. Benzoyl phosphate + H2O <=> Benzoate + Orthophosphate (R01421, EC 3.6.1.7). Catalysed by acylphosphatase: acyP (PTUN_a1670).
- Phenol => 4-Hydroxybenzoate. 4-Hydroxybenzoate <=> Phenol + CO2 (R01238, EC 4.1.1.61). Catalysed by flavin prenyltransferase: ubiX (PTUN_a3637).
- Benzamide => Benzoate. Benzamide + H2O <=> Benzoate + Ammonia (R05590, EC 3.5.1.4). Catalysed by amidase: gatA (PTUN_a1884).
